Protein ubiquitination in Ptilorrhoa leucosticta

Class: Protein modification. Proteins placed by automatic annotation (unreviewed entries).

Member: small monomeric GTPase (EC 3.6.5.2). Genes: Rab40c (PTILEU_R03938, A0A7K8MPB6)
  GTP + H2O = GDP + phosphate + H(+) [RHEA:19669]
Other members. Genes: Mib1 (PTILEU_R01551, A0A7K8LPR3), Kctd21 (PTILEU_R05994, A0A7K8LQE3), March11 (PTILEU_R05895, A0A7K8LQJ8), Ubr1 (PTILEU_R01460, A0A7K8LQV9), Cul2 (PTILEU_R13187, A0A7K8LR64), Asb5 (PTILEU_R03038, A0A7K8LS21), Hectd1 (PTILEU_R10467, A0A7K8LS73), Cul5 (PTILEU_R04553, A0A7K8LSD4), Cbll1 (PTILEU_R03156, A0A7K8LSS4), Prkn (PTILEU_R00283, A0A7K8LT45), Asb2 (PTILEU_R01620, A0A7K8LTL2), Siah3 (PTILEU_R03225, A0A7K8LUI6), Cul1 (PTILEU_R07325, A0A7K8LV87), Traf6 (PTILEU_R13575, A0A7K8LVF5), Ubr3 (PTILEU_R14386, A0A7K8LWC2), Fbxo5 (PTILEU_R03301, A0A7K8LWI6), Fbxo43 (PTILEU_R07454, A0A7K8LX07), Rnf146 (PTILEU_R04892, A0A7K8LX87), Tulp4 (PTILEU_R12068, A0A7K8LXJ1), Dtx3l_0 (PTILEU_R09081, A0A7K8LYQ4), Socs6 (PTILEU_R11339, A0A7K8LZ52), Rnf138 (PTILEU_R10817, A0A7K8LZQ4), Klhl15 (PTILEU_R12453, A0A7K8M060), Klhl22 (PTILEU_R07311, A0A7K8M0E0), Socs1_1 (PTILEU_R12224, A0A7K8M0E3), Fbxo32 (PTILEU_R10504, A0A7K8M0E9), Hecw1 (PTILEU_R05025, A0A7K8M0Q7), Rnf185 (PTILEU_R07297, A0A7K8M0S3), Rnf182_0 (PTILEU_R10892, A0A7K8M105), Cblb (PTILEU_R06091, A0A7K8M115), Dcaf13 (PTILEU_R09445, A0A7K8M186), Rnf152 (PTILEU_R08070, A0A7K8M1N3), Asb14 (PTILEU_R13273, A0A7K8M1S6), Trip12 (PTILEU_R11862, A0A7K8M1T2), Mylip (PTILEU_R10639, A0A7K8M1Y2), Klhl25 (PTILEU_R03468, A0A7K8M1Y8), Socs5 (PTILEU_R11887, A0A7K8M219), Siah1 (PTILEU_R07826, A0A7K8M2A9), Mkrn1 (PTILEU_R00712, A0A7K8M2D2), Asb4 (PTILEU_R06451, A0A7K8M445), Ltn1_0 (PTILEU_R11069, A0A7K8M483), Spsb4 (PTILEU_R04654, A0A7K8M4D5), Cul4b (PTILEU_R04726, A0A7K8M559), Nedd4 (PTILEU_R13504, A0A7K8M605), Klhl36 (PTILEU_R00605, A0A7K8M685), Asb7 (PTILEU_R00451, A0A7K8M6H7), Uba6 (PTILEU_R00331, A0A7K8M6R1), Sh3rf1 (PTILEU_R00966, A0A7K8M6R4), Anapc5 (PTILEU_R11820, A0A7K8M747), Cul4a (PTILEU_R12315, A0A7K8M7Q6), Rnf114 (PTILEU_R09493, A0A7K8M8B1), Ltn1_1 (PTILEU_R11070, A0A7K8M8K3), Siah2 (PTILEU_R01789, A0A7K8M8P1), Rnf2 (PTILEU_R02506, A0A7K8M9D0), Cish (PTILEU_R05238, A0A7K8MB12), Ube4b (PTILEU_R00355, A0A7K8MB60), Asb6 (PTILEU_R03820, A0A7K8MBR2), Spsb1 (PTILEU_R00360, A0A7K8MBU3), Ube4a (PTILEU_R04637, A0A7K8MC69), Klhl3 (PTILEU_R13678, A0A7K8MCF6), Asb9 (PTILEU_R07928, A0A7K8MCG3), Asb3 (PTILEU_R05448, A0A7K8MCL9), Znrf3 (PTILEU_R04098, A0A7K8MD02), Wsb1 (PTILEU_R00765, A0A7K8MDK5), Crbn (PTILEU_R01231, A0A7K8MDM7), Socs4 (PTILEU_R03935, A0A7K8MEU3), Nedd4l (PTILEU_R03787, A0A7K8MF64), Sh3rf3 (PTILEU_R08285, A0A7K8MFD7), Spsb3 (PTILEU_R12290, A0A7K8MFI1), Rad18 (PTILEU_R03880, A0A7K8MG10), Anapc2 (PTILEU_R00637, A0A7K8MG25), Rnf20 (PTILEU_R02827, A0A7K8MGC2), Klhl21 (PTILEU_R11057, A0A7K8MGE2), Asb18 (PTILEU_R06999, A0A7K8MH76), Anapc16 (PTILEU_R03677, A0A7K8MH87), Itch (PTILEU_R05412, A0A7K8MHA7), Asb11 (PTILEU_R07934, A0A7K8MHI9), Uhrf2 (PTILEU_R04204, A0A7K8MIB5), Smurf1 (PTILEU_R13633, A0A7K8MIB9), Fbxo31 (PTILEU_R03969, A0A7K8MIG7), Cul3 (PTILEU_R14221, A0A7K8MIJ7), Rnf43 (PTILEU_R14083, A0A7K8MIY6), Asb10 (PTILEU_R10741, A0A7K8MIZ5), Uhrf1 (PTILEU_R05382, A0A7K8MJH6), Asb12 (PTILEU_R11253, A0A7K8MK53), Dtx4 (PTILEU_R13745, A0A7K8MKC3), Cbl (PTILEU_R01181, A0A7K8MM11), Neurl2 (PTILEU_R03859, A0A7K8MMB1), Fbxo25 (PTILEU_R08548, A0A7K8MMB5), Ubac1 (PTILEU_R12807, A0A7K8MMD6), Dtx2 (PTILEU_R14165, A0A7K8MNG9), Ddb1_0 (PTILEU_R15064, A0A7K8MNP2), Asb1 (PTILEU_R11614, A0A7K8MPD3), Socs3 (PTILEU_R05166, A0A7K8MQY7), Rnf182_1 (PTILEU_R13914, A0A7K8MRH5), Prpf19 (PTILEU_R04367, A0A7K8MRJ4), Mib2_1 (PTILEU_R08506, A0A7K8MRW6), Dtx3l_1 (PTILEU_R02864, A0A7K8MSF8), Ddb1_1 (PTILEU_R05557, A0A7K8MSS0), Wsb2 (PTILEU_R04313, A0A7K8MST6)
